A KEGG organism pathway
Organism: Clavibacter zhangzhiyongii (Prokaryotes > Bacteria > Actinomycetota > Clavibacter)
Genes are placed on KEGG's reference pathway by orthology. The organism may not use every step.

## Genes
* H9X71_08615: 3'-5' exonuclease [K02342; EC 2.7.7.7]
* H9X71_11225: 3'-5' exonuclease [K02342; EC 2.7.7.7]
* dnaE (H9X71_09320): DNA polymerase III subunit alpha [K02337; EC 2.7.7.7]
* H9X71_04125: DNA polymerase III subunit gamma and tau [K02343; EC 2.7.7.7]
* H9X71_04275: DNA polymerase III subunit delta' [K02341; EC 2.7.7.7]
* holA (H9X71_07420): DNA polymerase III subunit delta [K02340; EC 2.7.7.7]
* dnaN (H9X71_00010): DNA polymerase III subunit beta [K02338; EC 2.7.7.7]
* dnaB (H9X71_14705): replicative DNA helicase [K02314; EC 5.6.2.3]
* H9X71_07595: DNA primase [K02316; EC 2.7.7.101]
* H9X71_14720: single-stranded DNA-binding protein [K03111]
* H9X71_03985: ribbon-helix-helix protein, CopG family [K03469; EC 3.1.26.4]
* H9X71_06530: ribonuclease HII [K03470; EC 3.1.26.4]
* polA (H9X71_08815): DNA polymerase I [K02335; EC 2.7.7.7]
* ligA (H9X71_06675): NAD-dependent DNA ligase LigA [K01972; EC 6.5.1.2]

The pathway described above: DNA replication - Clavibacter zhangzhiyongii
KEGG pathway czh03030
Class: Genetic Information Processing > Replication and repair
